Organism: Streptomyces vinaceus. Proteins placed by automatic annotation (unreviewed entries).

Member. Genes: CP980_27130 (A0A5J6JAR5)
  1,2-di-(9Z-octadecenoyl)-sn-glycero-3-cytidine-5'-diphosphate + 1D-myo-inositol 3-phosphate = 1,2-di-(9Z-octadecenoyl)-sn-glycero-3-phospho-(1D-myo-inositol-3-phosphate) + CMP + H(+) [RHEA:61216]
  a CDP-1,2-diacyl-sn-glycerol + 1D-myo-inositol 3-phosphate = a 1,2-diacyl-sn-glycero-3-phospho-(1D-myo-inositol-3-phosphate) + CMP + H(+) [RHEA:60504]

Pathway: phosphatidylinositol phosphate biosynthesis (phospholipid metabolism) in Streptomyces vinaceus.
